A KEGG organism pathway
Organism: Colobus angolensis palliatus (Angola colobus) (Eukaryotes > Animals > Mammals > Primates)
Projected from a reference pathway through KEGG orthologs, so not all of it need apply to this organism.

Reaction sequence 1
(1) Pyruvate + Thiamin diphosphate => 2-(alpha-Hydroxyethyl)thiamine diphosphate. Pyruvate + Thiamin diphosphate <=> 2-(alpha-Hydroxyethyl)thiamine diphosphate + CO2 (R00014, EC 1.2.4.1). Catalysed by pyruvate dehydrogenase E1 component subunit alpha: 105500603, PDHA2 (105505171), PDHA1 (105510426); pyruvate dehydrogenase E1 component subunit beta: PDHB (105515408).
(2) 2-(alpha-Hydroxyethyl)thiamine diphosphate + Enzyme N6-(lipoyl)lysine <=> [Dihydrolipoyllysine-residue acetyltransferase] S-acetyldihydrolipoyllysine + Thiamin diphosphate (R03270, EC 1.2.4.1). Catalysed by pyruvate dehydrogenase E1 component subunit alpha: 105500603, PDHA2, PDHA1; pyruvate dehydrogenase E1 component subunit beta: PDHB.
(3) [Dihydrolipoyllysine-residue acetyltransferase] S-acetyldihydrolipoyllysine <=> Acetyl-CoA + Enzyme N6-(dihydrolipoyl)lysine. Acetyl-CoA + Enzyme N6-(dihydrolipoyl)lysine <=> CoA + [Dihydrolipoyllysine-residue acetyltransferase] S-acetyldihydrolipoyllysine (R02569, EC 2.3.1.12). Catalysed by pyruvate dehydrogenase E2 component (dihydrolipoyllysine-residue acetyltransferase): DLAT (105501196), 105519040.
* Alternative to steps 1-3: Pyruvate => Acetyl-CoA. Pyruvate + CoA + NAD+ <=> Acetyl-CoA + CO2 + NADH + H+ (R00209, EC 1.2.1.104). Catalysed by pyruvate dehydrogenase E1 component subunit alpha: 105500603, PDHA2, PDHA1; pyruvate dehydrogenase E1 component subunit beta: PDHB; dihydrolipoyl dehydrogenase: DLD (105516116); pyruvate dehydrogenase E2 component (dihydrolipoyllysine-residue acetyltransferase): DLAT, 105519040.
(4) Enzyme N6-(dihydrolipoyl)lysine <=> Enzyme N6-(lipoyl)lysine. Enzyme N6-(dihydrolipoyl)lysine + NAD+ <=> Enzyme N6-(lipoyl)lysine + NADH + H+ (R07618, EC 1.8.1.4). Catalysed by dihydrolipoyl dehydrogenase: DLD.

Further reactions
* (S)-Malate <=> Pyruvate + CO2. (S)-Malate + NADP+ <=> Pyruvate + CO2 + NADPH + H+ (R00216, EC 1.1.1.40). Catalysed by malate dehydrogenase (oxaloacetate-decarboxylating)(NADP+): ME3 (105509310), ME1 (105519930).
* Oxaloacetate <=> (S)-Malate. (S)-Malate + NAD+ <=> Oxaloacetate + NADH + H+ (R00342, EC 1.1.1.37). Catalysed by malate dehydrogenase: MDH1 (105513714); malate dehydrogenase: MDH2 (105503352), 105518232.
* Phosphoenolpyruvate => Pyruvate. ATP + Pyruvate <=> ADP + Phosphoenolpyruvate (R00200, EC 2.7.1.40). Catalysed by pyruvate kinase: PKM (105520216), 105522194; pyruvate kinase isozymes R/L: PKLR (105502037).
* Acetyl phosphate => Acetate. Acetyl phosphate + H2O <=> Acetate + Orthophosphate (R00317, EC 3.6.1.7). Catalysed by acylphosphatase: ACYP1 (105517144), ACYP2 (105517852).
* Acetyl-CoA => Acetate. Acetyl-CoA + H2O <=> CoA + Acetate (R00227, EC 3.1.2.1). Catalysed by acetyl-CoA hydrolase: ACOT12 (105506269).
* Acetate <=> Acetyl adenylate. ATP + Acetate <=> Diphosphate + Acetyl adenylate (R00316, EC 6.2.1.1). Catalysed by acetyl-CoA synthetase: ACSS2 (105502564), ACSS1 (105519010).
* Acetyl adenylate <=> Acetyl-CoA. Acetyl adenylate + CoA <=> AMP + Acetyl-CoA (R00236, EC 6.2.1.1). Catalysed by acetyl-CoA synthetase: ACSS2, ACSS1.
* Acetyl-CoA => Acetoacetyl-CoA. 2 Acetyl-CoA <=> CoA + Acetoacetyl-CoA (R00238, EC 2.3.1.9). Catalysed by acetyl-CoA C-acetyltransferase: ACAT1 (105500976), ACAT2 (105506735).
* (S)-Malate <=> Pyruvate. (S)-Malate + NAD+ <=> Pyruvate + CO2 + NADH + H+ (R00214, EC 1.1.1.38). Catalysed by malate dehydrogenase (oxaloacetate-decarboxylating): ME2 (105502347).
* Pyruvate => Oxaloacetate. ATP + Pyruvate + HCO3- <=> ADP + Orthophosphate + Oxaloacetate (R00344, EC 6.4.1.1). Catalysed by pyruvate carboxylase: PC (105512104).
* Acetyl-CoA => Malonyl-CoA. ATP + Acetyl-CoA + HCO3- <=> ADP + Orthophosphate + Malonyl-CoA (R00742, EC 6.4.1.2). Catalysed by acetyl-CoA carboxylase / biotin carboxylase 2: ACACB (105508229); acetyl-CoA carboxylase / biotin carboxylase 1: ACACA (105520050).
* (R)-Lactate => Pyruvate. (R)-Lactate + 2 Ferricytochrome c <=> Pyruvate + 2 Ferrocytochrome c + 2 H+ (R00197, EC 1.1.2.4). Catalysed by D-lactate dehydrogenase (cytochrome): LDHD (105514573).
* Phosphoenolpyruvate => Pyruvate. Nucleoside triphosphate + Pyruvate <=> NDP + Phosphoenolpyruvate (R02320, EC 2.7.1.40). Catalysed by pyruvate kinase: PKM, 105522194; pyruvate kinase isozymes R/L: PKLR.
* Oxaloacetate <=> Phosphoenolpyruvate. GTP + Oxaloacetate <=> GDP + Phosphoenolpyruvate + CO2 (R00431, EC 4.1.1.32). Catalysed by phosphoenolpyruvate carboxykinase (GTP): PCK2 (105503742), PCK1 (105507958).
* Oxaloacetate <=> Phosphoenolpyruvate. ITP + Oxaloacetate <=> IDP + Phosphoenolpyruvate + CO2 (R00726, EC 4.1.1.32). Catalysed by phosphoenolpyruvate carboxykinase (GTP): PCK2, PCK1.
* (S)-Malate <=> Fumarate. (S)-Malate <=> Fumarate + H2O (R01082, EC 4.2.1.2). Catalysed by fumarate hydratase, class II: FH (105521482).
* (S)-Lactate <=> Pyruvate. (S)-Lactate + NAD+ <=> Pyruvate + NADH + H+ (R00703, EC 1.1.1.27). Catalysed by L-lactate dehydrogenase: 105501671, 105507160, LDHA (105508586), 105508587, LDHAL6A (105508588), LDHAL6B (105510609), LDHB (105521058), 105526359.
* Ethanol <=> Acetaldehyde. Ethanol + NADP+ <=> Acetaldehyde + NADPH + H+ (R00746, EC 1.1.1.2). Catalysed by alcohol dehydrogenase (NADP+): AKR1A1 (105514843).
* Acetaldehyde <=> Acetate. Acetaldehyde + NAD+ + H2O <=> Acetate + NADH + H+ (R00710, EC 1.2.1.3). Catalysed by aldehyde dehydrogenase (NAD+): ALDH2 (105507919), ALDH1B1 (105509929), ALDH3A2 (105523481); aldehyde dehydrogenase family 9 member A1: ALDH9A1 (105505518); aldehyde dehydrogenase family 7 member A1: ALDH7A1 (105511908), 105519793.
* Ethanol <=> Acetaldehyde. Ethanol + NAD+ <=> Acetaldehyde + NADH + H+ (R00754, EC 1.1.1.1). Catalysed by S-(hydroxymethyl)glutathione dehydrogenase / alcohol dehydrogenase: ADH5 (105505237); alcohol dehydrogenase 1/7: 105505245, 105512658, 105512659, ADH7 (105512699); alcohol dehydrogenase 4: ADH4 (105505238).
* (R)-S-Lactoylglutathione => (R)-Lactate. (R)-S-Lactoylglutathione + H2O <=> Glutathione + (R)-Lactate (R01736, EC 3.1.2.6). Catalysed by hydroxyacylglutathione hydrolase: HAGH (105522861).
* (R)-Lactaldehyde <=> Methylglyoxal. (R)-Lactaldehyde + NAD+ <=> Methylglyoxal + NADH + H+ (R02527, EC 1.1.1.79). Catalysed by glyoxylate/hydroxypyruvate reductase: GRHPR (105509920).
* (R)-S-Lactoylglutathione <=> Methylglyoxal. (R)-S-Lactoylglutathione <=> Glutathione + Methylglyoxal (R02530, EC 4.4.1.5). Catalysed by lactoylglutathione lyase: GLO1 (105513509).

The pathway described above: Pyruvate metabolism - Colobus angolensis palliatus (Angola colobus)
KEGG pathway cang00620
Class: Metabolism > Carbohydrate metabolism

Modules complete in this genome
* Pyruvate oxidation, pyruvate => acetyl-CoA (M00307)
